# Dlk1
Organism: Mus musculus (translated from human by orthology)
Identifier: Q925U3

Regulation collected from pathway and interaction resources:
1. Acvr2b (Activin receptor type-2B) acts on Dlk1 [Cellinker; PMID 32589946]
2. Erbb4 (Receptor tyrosine-protein kinase erbB-4) acts on Dlk1 [Cellinker; PMID 32589946]
3. Il15 (Interleukin-15) acts on Dlk1 [Cellinker; PMID 10733486]
4. Il2 (Interleukin-2) acts on Dlk1 [Cellinker; PMID 10733486]
5. Il4 (Interleukin-4) acts on Dlk1 [Cellinker; PMID 10733486]
6. Il7 (Interleukin-7) acts on Dlk1 [Cellinker; PMID 10733486]
7. Il9 (Interleukin-9) acts on Dlk1 [Cellinker; PMID 10733486]
8. Mapk8ip1 (C-Jun-amino-terminal kinase-interacting protein 1) activates Dlk1 [CA1, Cui2007, Wang; PMID 9733513]
9. Ncor1 acts on Dlk1 [Cellinker; PMID 31661545]
10. Signalling regulators without a cited paper, each activates Dlk1: Foxa2 [Wang]
11. E2f1 (Transcription factor E2F1) induces transcription of Dlk1 [ExTRI, GEREDB, NTNU.Curated, SIGNOR, TFactS; PMID 19874716]
12. Egr1 (Early growth response protein 1) induces transcription of Dlk1 [ENCODE-distal, ExTRI, HOCOMOCO, PAZAR, TFactS, DoRothEA confidence C; PMID 11168353]
13. Foxa2 (Hepatocyte nuclear factor 3-beta) induces transcription of Dlk1 [ENCODE-distal, ExTRI, SIGNOR; PMID 12865419]
14. Klf6 represses transcription of Dlk1 [ExTRI, GEREDB, SIGNOR; PMID 15917248]
15. Msx1 (Homeobox protein MSX-1) induces transcription of Dlk1 [TRRUST, DoRothEA confidence D; PMID 18201699]
16. Neurog2 represses transcription of Dlk1 [Pavlidis2021; PMID 23139813]
17. Transcription factors without a cited paper, each induces transcription of Dlk1: Sp1, Sp3 [TFactS]
18. Binding partners, no direction known: Grn [HPRD, SPIKE; PMID 11846389, 16713569]